Protoporphyrin-IX biosynthesis in Nocardioides thalensis

Class: Porphyrin-containing compound metabolism. Proteins placed by automatic annotation (unreviewed entries).

Sub-pathway: 5-aminolevulinate from L-glutamyl-tRNA(Glu)
Step 1 of 2: glutamyl-tRNA reductase (EC 1.2.1.70). Genes: hemA (HNR19_000218, A0A853BUJ0)
  (S)-4-amino-5-oxopentanoate + tRNA(Glu) + NADP(+) = L-glutamyl-tRNA(Glu) + NADPH + H(+) [RHEA:12344]
Step 2 of 2: glutamate-1-semialdehyde 2,1-aminomutase (EC 5.4.3.8). Genes: hemL (HNR19_000223, A0A853BWQ2)
  (S)-4-amino-5-oxopentanoate = 5-aminolevulinate [RHEA:14265]

Sub-pathway: coproporphyrinogen-III from 5-aminolevulinate
Step 1 of 4: porphobilinogen synthase (EC 4.2.1.24). Genes: HNR19_000221 (A0A853BZF8)
  2 5-aminolevulinate = porphobilinogen + 2 H2O + H(+) [RHEA:24064]
Step 4 of 4: uroporphyrinogen decarboxylase (EC 4.1.1.37). Genes: hemE (HNR19_000732, A0A853BYA2)
  uroporphyrinogen III + 4 H(+) = coproporphyrinogen III + 4 CO2 [RHEA:19865]
